Thiamine diphosphate biosynthesis in Enterococcus saigonensis

Class: Cofactor biosynthesis. Proteins placed by automatic annotation (unreviewed entries).

Member: tRNA uracil 4-sulfurtransferase (EC 2.8.1.4). Genes: thiI (EsVE80_06040, A0A679IKC5)
  [ThiI sulfur-carrier protein]-S-sulfanyl-L-cysteine + a uridine in tRNA + 2 reduced [2Fe-2S]-[ferredoxin] + ATP + H(+) = [ThiI sulfur-carrier protein]-L-cysteine + a 4-thiouridine in tRNA + 2 oxidized [2Fe-2S]-[ferredoxin] + AMP + diphosphate [RHEA:24176]
  [ThiS sulfur-carrier protein]-C-terminal Gly-Gly-AMP + S-sulfanyl-L-cysteinyl-[cysteine desulfurase] + AH2 = [ThiS sulfur-carrier protein]-C-terminal-Gly-aminoethanethioate + L-cysteinyl-[cysteine desulfurase] + A + AMP + 2 H(+) [RHEA:43340]
